Pathway: Valine, leucine and isoleucine degradation - Methylomonas denitrificans
KEGG pathway mdn00280
Organism: Methylomonas denitrificans (Prokaryotes > Bacteria > other Gammaproteobacteria > Methylomonas)
Derived from the reference map by orthology, which does not show that the pathway is active here.
Class: Metabolism > Amino acid metabolism

[Reactions]
- L-Leucine <=> 4-Methyl-2-oxopentanoate. L-Leucine + 2-Oxoglutarate <=> 4-Methyl-2-oxopentanoate + L-Glutamate (R01090, EC 2.6.1.42). Catalysed by branched-chain amino acid aminotransferase: JT25_006185.
- 4-Methyl-2-oxopentanoate + Thiamin diphosphate => 3-Methyl-1-hydroxybutyl-ThPP. 4-Methyl-2-oxopentanoate + Thiamin diphosphate <=> 3-Methyl-1-hydroxybutyl-ThPP + CO2 (R07601, EC 1.2.4.4). Catalysed by 2-oxoisovalerate dehydrogenase E1 component: JT25_006870.
- 3-Methyl-1-hydroxybutyl-ThPP + Enzyme N6-(lipoyl)lysine <=> [Dihydrolipoyllysine-residue (2-methylpropanoyl)transferase] S-(3-methylbutanoyl)dihydrolipoyllysine + Thiamin diphosphate (R07602, EC 1.2.4.4). Catalysed by 2-oxoisovalerate dehydrogenase E1 component: JT25_006870.
- Enzyme N6-(dihydrolipoyl)lysine => Enzyme N6-(lipoyl)lysine. Enzyme N6-(dihydrolipoyl)lysine + NAD+ <=> Enzyme N6-(lipoyl)lysine + NADH + H+ (R07618, EC 1.8.1.4). Catalysed by dihydrolipoyl dehydrogenase: JT25_009160.
- 3-Methyl-2-oxobutanoic acid + Thiamin diphosphate => 2-Methyl-1-hydroxypropyl-ThPP. 3-Methyl-2-oxobutanoic acid + Thiamin diphosphate <=> 2-Methyl-1-hydroxypropyl-ThPP + CO2 (R07599, EC 1.2.4.4). Catalysed by 2-oxoisovalerate dehydrogenase E1 component: JT25_006870.
- 2-Methyl-1-hydroxypropyl-ThPP + Enzyme N6-(lipoyl)lysine <=> [Dihydrolipoyllysine-residue (2-methylpropanoyl)transferase] S-(2-methylpropanoyl)dihydrolipoyllysine + Thiamin diphosphate (R07600, EC 1.2.4.4). Catalysed by 2-oxoisovalerate dehydrogenase E1 component: JT25_006870.
- (S)-3-Methyl-2-oxopentanoic acid + Thiamin diphosphate => 2-Methyl-1-hydroxybutyl-ThPP. (S)-3-Methyl-2-oxopentanoic acid + Thiamin diphosphate <=> 2-Methyl-1-hydroxybutyl-ThPP + CO2 (R07603, EC 1.2.4.4). Catalysed by 2-oxoisovalerate dehydrogenase E1 component: JT25_006870.
- Enzyme N6-(lipoyl)lysine + 2-Methyl-1-hydroxybutyl-ThPP => [Dihydrolipoyllysine-residue (2-methylpropanoyl)transferase] S-(2-methylbutanoyl)dihydrolipoyllysine + Thiamin diphosphate. 2-Methyl-1-hydroxybutyl-ThPP + Enzyme N6-(lipoyl)lysine <=> [Dihydrolipoyllysine-residue (2-methylpropanoyl)transferase] S-(2-methylbutanoyl)dihydrolipoyllysine + Thiamin diphosphate (R07604, EC 1.2.4.4). Catalysed by 2-oxoisovalerate dehydrogenase E1 component: JT25_006870.
- L-Valine <=> 3-Methyl-2-oxobutanoic acid. L-Valine + 2-Oxoglutarate <=> 3-Methyl-2-oxobutanoic acid + L-Glutamate (R01214, EC 2.6.1.42). Catalysed by branched-chain amino acid aminotransferase: JT25_006185.
- L-Isoleucine <=> (S)-3-Methyl-2-oxopentanoic acid. L-Isoleucine + 2-Oxoglutarate <=> (S)-3-Methyl-2-oxopentanoic acid + L-Glutamate (R02199, EC 2.6.1.42). Catalysed by branched-chain amino acid aminotransferase: JT25_006185.
